Nitrate reduction (assimilation) in Aeromicrobium fastidiosum

Class: Nitrogen metabolism. Proteins placed by automatic annotation (unreviewed entries).

Member: assimilatory sulfite reductase (ferredoxin) (EC 1.8.7.1). Genes: nirB (ESP62_013710, A0A641AKX8)
  hydrogen sulfide + 6 oxidized [2Fe-2S]-[ferredoxin] + 3 H2O = sulfite + 6 reduced [2Fe-2S]-[ferredoxin] + 7 H(+) [RHEA:23132]
